MapMan bin: Photosynthesis > photophosphorylation > chlororespiration > NADH dehydrogenase-like (NDH) complex > assembly and maintenance > Cpn60 chaperonin heterodimer > subunit alpha
Species: Solanum lycopersicum
Database: MapMan bin assignment (PLAZA 5.0)
Identifier: 1.1.8.1.6.2.1
Parent bin: Photosynthesis > photophosphorylation > chlororespiration > NADH dehydrogenase-like (NDH) complex > assembly and maintenance > Cpn60 chaperonin heterodimer

Genes assigned to this bin (3):
- LOC101259113 (chaperonin 60 subunit alpha 2, chloroplastic)
- LOC101265242 (ruBisCO large subunit-binding protein subunit alpha, chloroplastic)
- LOC101266598 (ruBisCO large subunit-binding protein subunit alpha)
